Pathway: Sulfur metabolism - Roseibium aggregatum
KEGG pathway ragg00920
Organism: Roseibium aggregatum (Prokaryotes > Bacteria > Alphaproteobacteria > Roseibium)
Projected from a reference pathway through KEGG orthologs, so not all of it need apply to this organism.
Class: Metabolism > Energy metabolism

## Cysteine biosynthesis, serine => cysteine (module M00021, complete in this genome)
Step 1: L-Serine => O-Acetyl-L-serine. L-Serine + Acetyl-CoA <=> O-Acetyl-L-serine + CoA (R00586, EC 2.3.1.30). Catalysed by serine O-acetyltransferase: cysE (QUB73_12680).
Step 2: O-Acetyl-L-serine + Hydrogen sulfide => L-Cysteine. O-Acetyl-L-serine + Hydrogen sulfide <=> L-Cysteine + Acetate (R00897, EC 2.5.1.47). Catalysed by cysteine synthase: QUB73_11020.

## Assimilatory sulfate reduction, sulfate => H2S (module M00176, partly present)
Step 1: Sulfate <=> Adenylyl sulfate. ATP + Sulfate <=> Diphosphate + Adenylyl sulfate (R00529, EC 2.7.7.4). Catalysed by bifunctional enzyme CysN/CysC: cysN (QUB73_20305); sulfate adenylyltransferase subunit 2: cysD (QUB73_20310).
Step 2: Adenylyl sulfate => 3'-Phosphoadenylyl sulfate. ATP + Adenylyl sulfate <=> ADP + 3'-Phosphoadenylyl sulfate (R00509, EC 2.7.1.25). Catalysed by bifunctional enzyme CysN/CysC: cysN.
Step 3: 3'-Phosphoadenylyl sulfate => Sulfite. Thioredoxin + 3'-Phosphoadenylyl sulfate <=> Thioredoxin disulfide + Sulfite + Adenosine 3',5'-bisphosphate (R02021, EC 1.8.4.8). Catalysed by phosphoadenosine phosphosulfate reductase: QUB73_24230.
Step 4: Sulfite <=> Hydrogen sulfide. Hydrogen sulfide + 3 NADP+ + 3 H2O <=> Sulfite + 3 NADPH + 3 H+ (R00858, EC 1.8.1.2). Catalysed by sulfite reductase (NADPH) hemoprotein beta-component: QUB73_24235.

## Dimethylsulfoniopropionate (DMSP) degradation, demethylation pathway, DMSP => methanethiol (module M00990, partly present)
Step 1: S,S-Dimethyl-beta-propiothetin => 3-(Methylthio)propanoate. Reaction R10333. No gene is listed for this step.
Step 2: 3-(Methylthio)propanoate => 3-(Methylthio)propanoyl-CoA. ATP + 3-(Methylthio)propanoate + CoA <=> AMP + Diphosphate + 3-(Methylthio)propanoyl-CoA (R10820, EC 6.2.1.44). Catalysed by 3-(methylthio)propionyl---CoA ligase: QUB73_00345, QUB73_05635.
Step 3: 3-(Methylthio)propanoyl-CoA => 3-(Methylthio)acryloyl-CoA. 3-(Methylthio)propanoyl-CoA + Acceptor <=> 3-(Methylthio)acryloyl-CoA + Reduced acceptor (R11130, EC 1.3.99.41). Catalysed by 3-(methylsulfanyl)propanoyl-CoA dehydrogenase: QUB73_07335, QUB73_22125, QUB73_22515.
Step 4: 3-(Methylthio)acryloyl-CoA => Methanethiol + Acetaldehyde. 3-(Methylthio)acryloyl-CoA + 2 H2O <=> Acetaldehyde + Methanethiol + CoA + CO2 (R10936, EC 4.2.1.155). Catalysed by (methylthio)acryloyl-CoA hydratase: QUB73_07310.

## Further reactions
Thiosulfate => Sulfate. Thiosulfate + 5 H2O + 8 Ferricytochrome c <=> 2 Sulfate + 8 Ferrocytochrome c + 10 H+ (R10151). Catalysed by L-cysteine S-thiosulfotransferase: soxA (QUB73_07485); L-cysteine S-thiosulfotransferase: soxX (QUB73_07500); S-sulfosulfanyl-L-cysteine sulfohydrolase: soxB (QUB73_07480); sulfane dehydrogenase subunit SoxC: soxC (QUB73_07475); sulfur-oxidizing protein SoxY: soxY (QUB73_07495); sulfur-oxidizing protein SoxZ: soxZ (QUB73_07490); S-disulfanyl-L-cysteine oxidoreductase SoxD: QUB73_07470.
S,S-Dimethyl-beta-propiothetin <=> Dimethyl sulfide + Acrylic acid (R02574, EC 4.4.1.3). Catalysed by dimethylpropiothetin dethiomethylase: QUB73_09165.
3'-Phosphoadenylyl sulfate => Adenylyl sulfate. 3'-Phosphoadenylyl sulfate + H2O <=> Adenylyl sulfate + Orthophosphate (R00508, EC 3.1.3.7). Catalysed by 3'(2'), 5'-bisphosphate nucleotidase: cysQ (QUB73_20315).
O-Succinyl-L-homoserine + Hydrogen sulfide => Succinate + L-Homocysteine. O-Succinyl-L-homoserine + Hydrogen sulfide <=> L-Homocysteine + Succinate (R01288, EC 2.5.1.-). Catalysed by O-succinylhomoserine sulfhydrylase: QUB73_22235.
Hydrogen sulfide => Polysulfide. n Hydrogen sulfide + n Quinone <=> Polysulfide + n Hydroquinone (R10152, EC 1.8.5.4). Catalysed by sulfide:quinone oxidoreductase: QUB73_00465.
Methanethiol => Hydrogen sulfide. Methanethiol + Oxygen + H2O <=> Hydrogen sulfide + Formaldehyde + Hydrogen peroxide (R01851, EC 1.8.3.4). Catalysed by methanethiol oxidase: QUB73_19210.
Thiosulfate => Sulfite. Thiosulfate + Cyanide ion <=> Sulfite + Thiocyanate (R01931, EC 2.8.1.1). Catalysed by thiosulfate/3-mercaptopyruvate sulfurtransferase: QUB73_03635, sseA (QUB73_16325).
L-Homoserine => O-Succinyl-L-homoserine. Succinyl-CoA + L-Homoserine <=> CoA + O-Succinyl-L-homoserine (R01777, EC 2.3.1.46). Catalysed by homoserine O-acetyltransferase/O-succinyltransferase: QUB73_02385, QUB73_30690.
(2R)-2-Hydroxy-4-(methylsulfanyl)butanoate => (2R)-4-(Dimethylsulfaniumyl)-2-hydroxybutanoate. S-Adenosyl-L-methionine + (2R)-2-Hydroxy-4-(methylsulfanyl)butanoate <=> S-Adenosyl-L-homocysteine + (2R)-4-(Dimethylsulfaniumyl)-2-hydroxybutanoate (R12666, EC 2.1.1.373). Catalysed by 2-hydroxy-4-(methylsulfanyl)butanoate S-methyltransferase: QUB73_08235.

## Other genes on the map
QUB73_29600: ABC transporter substrate-binding protein [K15553]
QUB73_29590: ABC transporter permease [K15554]
QUB73_29595: ABC transporter ATP-binding protein [K15555; EC 7.6.2.14]
cysK (QUB73_01280): (GenBank) cysteine synthase
QUB73_16290: cysteine synthase

## Modules complete in this genome
Cysteine biosynthesis, serine => cysteine (M00021)
Sulfur oxidation, SOX system, thiosulfate => sulfate (M00595)
